FMN biosynthesis in Pedobacter antarcticus 4BY

Class: Cofactor biosynthesis. Proteins placed by automatic annotation (unreviewed entries).

Sub-pathway: FMN from riboflavin (ATP route)
Step 1 of 1: riboflavin kinase (EC 2.7.1.26); FAD synthase (EC 2.7.7.2). Genes: N180_15195 (A0A081PLP7)
  riboflavin + ATP = FMN + ADP + H(+) [RHEA:14357]
  FMN + ATP + H(+) = FAD + diphosphate [RHEA:17237]
